superpathway of C28 brassinosteroid biosynthesis

Organism: Prunus avium
Source: SweetcherryCyc enzyme list, placed on PMN pathways by enzyme name (computationally predicted pathway/genome database)

Reaction steps:
1. H+ + teasterone + NADPH + dioxygen => 7-oxateasterone + NADP+ + H2O (EC 1.14.13; RXN-11537)
   no enzyme is linked to this step in the database
2. 7-oxateasterone => 7-oxatyphasterol (RXN-11539)
   no enzyme is linked to this step in the database
3. H+ + typhasterol + NADPH + dioxygen => 7-oxatyphasterol + NADP+ + H2O (EC 1.14.13; RXN-11538)
   no enzyme is linked to this step in the database
[brassinosteroid biosynthesis II]
4. campesterol => campest-4-en-3β-ol (EC 5.3.3.1; RXN-709)
   no enzyme is linked to this step in the database
5. campest-4-en-3β-ol + NAD+ => campest-4-en-3-one + NADH + H+ (EC 1.1.1.357; RXN-710)
   no enzyme is linked to this step in the database
6. H+ + campest-4-en-3-one + dioxygen + NADPH => (22α)-hydroxy-campest-4-en-3-one + H2O + NADP+ (EC 1.14.13; RXN-4231)
   enzyme: campest-4-en-3-one hydroxylase, encoded by PAV_SC0000040.1_G810.1.MK, PAV_SC0000099.1_G960.1.MK, PAV_SC0000488.1_G280.1.MK
7. H+ + campesterol + dioxygen + NADPH => (22α)-hydroxy-campesterol + H2O + NADP+ (EC 1.14.13; RXN-4225)
   enzyme: campesterol,NADPH:oxygen oxidoreductase, encoded by PAV_SC0000040.1_G810.1.MK, PAV_SC0000099.1_G960.1.MK, PAV_SC0000488.1_G280.1.MK
8. (22α)-hydroxy-campesterol + an oxidized electron carrier => (22α)-hydroxy-campest-4-en-3-one + a reduced two electron carrier (EC 1.1.99; RXN-4226)
   no enzyme is linked to this step in the database
9. H+ + (22α)-hydroxy-campest-4-en-3-one + NADPH => (22S,24R)-22-hydroxy-5α-ergostan-3-one + NADP+ (EC 1.3.1; RXN-4229)
   no enzyme is linked to this step in the database
   follows step 6
10. H+ + campest-4-en-3-one + NADPH => (5α)-campestan-3-one + NADP+ (EC 1.3.1; RXN-711)
   no enzyme is linked to this step in the database
   follows step 5
11. H+ + (5α)-campestan-3-one + dioxygen + NADPH => (22S,24R)-22-hydroxy-5α-ergostan-3-one + H2O + NADP+ (EC 1.14.13; RXN-4230)
   no enzyme is linked to this step in the database
12. (22S,24R)-22-hydroxy-5α-ergostan-3-one + a reduced two electron carrier => 6-deoxocathasterone + an oxidized electron carrier (EC 1.1; RXN-4228)
   no enzyme is linked to this step in the database
   follows step 9
13. (5α)-campestan-3-one + a reduced two electron carrier => campestanol + an oxidized electron carrier (EC 1.1; RXN-712)
   no enzyme is linked to this step in the database
   follows step 10
14. H+ + campestanol + dioxygen + NADPH => 6-deoxocathasterone + H2O + NADP+ (EC 1.14.13; RXN-773)
   enzyme: campestanol hydroxylase, encoded by PAV_SC0000040.1_G810.1.MK, PAV_SC0000099.1_G960.1.MK, PAV_SC0000488.1_G280.1.MK
15. 6-deoxocathasterone + dioxygen + a reduced two electron carrier => 6-deoxoteasterone + H2O + an oxidized electron carrier (EC 1.14.99; RXN-774)
   enzyme: 6-deoxocathasterone hydroxylase, encoded by PAV_SC0000143.1_G650.1.MK, PAV_SC0000377.1_G060.1.MK, PAV_SC0002208.1_G780.1.MK, PAV_SC0002524.1_G120.1.MK
   follows step 12
16. 6-deoxoteasterone + an oxidized electron carrier => 3-dehydro-6-deoxoteasterone + a reduced two electron carrier (EC 1.1; RXN-775)
   no enzyme is linked to this step in the database
17. (22S,24R)-22-hydroxy-5α-ergostan-3-one + dioxygen + NADPH + H+ => 3-dehydro-6-deoxoteasterone + NADP+ + H2O (EC 1.14.13.112; RXN-11101)
   enzyme: (22S)-22-hydroxy-5alpha-campestan-3-one C-23 hydroxylase, encoded by PAV_SC0000099.1_G020.1.MK, PAV_SC0001406.1_G230.1.MK
   follows step 9
18. H+ + (22α)-hydroxy-campest-4-en-3-one + NADPH + dioxygen => (22R,23R)-22,23-dihydroxy-campest-4-en-3-one + NADP+ + H2O (EC 1.14.13; RXN-11530)
   enzyme: (22S)-22-hydroxy-campest-4-en-3-one C-23 hydroxylase, encoded by PAV_SC0000099.1_G020.1.MK, PAV_SC0001406.1_G230.1.MK
   follows step 8
19. H+ + (22α)-hydroxy-campesterol + NADPH + dioxygen => (22R,23R)-22,23-dihydroxycampesterol + NADP+ + H2O (EC 1.14.13; RXN-11529)
   enzyme: (22S)-22-hydroxy-campesterol C-23 hydroxylase, encoded by PAV_SC0000099.1_G020.1.MK, PAV_SC0001406.1_G230.1.MK
   follows step 7
20. (22R,23R)-22,23-dihydroxycampesterol + an oxidized electron carrier => (22R,23R)-22,23-dihydroxy-campest-4-en-3-one + a reduced two electron carrier (EC 1.1.99; RXN-11533)
   no enzyme is linked to this step in the database
21. (22R,23R)-22,23-dihydroxy-campest-4-en-3-one + a reduced two electron carrier => 3-dehydro-6-deoxoteasterone + an oxidized electron carrier (EC 1.1; RXN-11534)
   no enzyme is linked to this step in the database
   follows step 18
22. 3-dehydro-6-deoxoteasterone + a reduced two electron carrier => 6-deoxotyphasterol + an oxidized electron carrier (EC 1.1; RXN-776)
   no enzyme is linked to this step in the database
   follows step 17, 16
23. a reduced two electron carrier + (22S,24R)-22-hydroxy-5α-ergostan-3-one => 3-epi-6-deoxocathasterone + an oxidized electron carrier (EC 1.1.99; RXN-11532)
   no enzyme is linked to this step in the database
   follows step 9
24. H+ + 3-epi-6-deoxocathasterone + NADPH + dioxygen => 6-deoxotyphasterol + NADP+ + H2O (EC 1.14.13; RXN-11531)
   enzyme: 3-epi-6-deoxocathasterone C-23 hydroxylase, encoded by PAV_SC0000099.1_G020.1.MK, PAV_SC0001406.1_G230.1.MK

Genes (9): PAV_SC0000040.1_G810.1.MK, DWF4, PAV_SC0000488.1_G280.1.MK, CPD, PAV_SC0000377.1_G060.1.MK, PAV_SC0002208.1_G780.1.MK, PAV_SC0002524.1_G120.1.MK, ROT3, PAV_SC0001406.1_G230.1.MK

Identifier: PWY-6544
Sub-pathways: brassinosteroid biosynthesis II
Evidence in the reference record: experimental
References: PMID 17138693, 12529536

Summary (from the reference record of this pathway):
Brassinosteroids (BRs) are steroidal hormones that regulate the growth and development of plants. The most abundant and widely occurring BRs are C28 steroids, and among them, brassinolide (BL) is the most biologically active one. The biosynthesis pathway of BL was initially elucidated by extensive metabolic studies which suggested parallel-branched pathways, namely the early and late C-6 oxidation pathways (brassinosteroid biosynthesis I). In all plant species examined to date, the 6-deoxo intermediates are predominant indicating that the late C-6 oxidation branch is the main route. Following the identification and biochemical characterization of CYP P450s involved in BR biosynthesis, an early C-22 oxidation branch (brassinosteroid biosynthesis II) was proposed which was indicated to be the dominant route leading to BL biosynthesis. More recently, a new shortcut via C-23 hydroxylation following C-22 oxidation was demonstrated (brassinosteroid biosynthesis II). Additional modifications (for example, lactonization) of the intermediates have also been reported [PMID 18685225]. The BL biosynthesis pathway may be best represented as a grid where substantial interconnections between the different proposed routes exist [PMID 17138693, 12529536].
